CTP biosynthesis via de novo pathway in Dyadobacter luteus

Class: Pyrimidine metabolism. Proteins placed by automatic annotation (unreviewed entries).

Sub-pathway: UDP from UMP (UMPK route)
Step 1 of 1: UMP kinase (EC 2.7.4.22). Genes: pyrH (DSL64_21105, A0A3D8Y7B6)
  UMP + ATP = UDP + ADP [RHEA:24400]

Sub-pathway: CTP from UDP
Step 2 of 2: CTP synthase (glutamine hydrolyzing) (EC 6.3.4.2). Genes: pyrG (DSL64_00775, A0A3D8YJB5)
  UTP + L-glutamine + ATP + H2O = CTP + L-glutamate + ADP + phosphate + 2 H(+) [RHEA:26426]
  L-glutamine + H2O = L-glutamate + NH4(+) [RHEA:15889]
  UTP + NH4(+) + ATP = CTP + ADP + phosphate + 2 H(+) [RHEA:16597]
